MapMan bin: Protein biosynthesis > organelle machinery > plastidial ribosome biogenesis > plastidial ribosome-associated proteins > hibernation-promoting factor (PSRP1)
Species: Glycine max
Database: MapMan bin assignment (MapMan store resource 533)
Identifier: 17.6.2.4.1
Parent bin: Protein biosynthesis > organelle machinery > plastidial ribosome biogenesis > plastidial ribosome-associated proteins

Genes assigned to this bin (2):
- LOC100784915 (30S ribosomal protein 1, chloroplastic-like)
- LOC100803327 (ribosome-binding factor PSRP1, chloroplastic)
